Cobalamin transport and metabolism - Mycolicibacterium goodii
KEGG pathway mgo04980
Organism: Mycolicibacterium goodii (Prokaryotes > Bacteria > Actinomycetota > Mycolicibacterium)
Projected from a reference pathway through KEGG orthologs, so not all of it need apply to this organism.
Class: Organismal Systems > Digestive system

Interactions and regulation (reference wiring, genes placed by orthology)
* Key: -> activation, -| inhibition, => induced expression, =| repressed expression, --- binding, -+- dissociation, ..> indirect effect, -/- lost interaction, ... state change.
* AFA91_15845 [MMAB]/AFA91_20140 [MMAB] -> Cob(II)alamin (binding/association)
* Cobamide coenzyme -> AFA91_24065 [MUT]/AFA91_24070 [MUT]
* Cobamide coenzyme --- AFA91_16165 [MMAA]/AFA91_24060 [MMAA]
* AFA91_16165 [MMAA]/AFA91_24060 [MMAA] --- AFA91_24065 [MUT]/AFA91_24070 [MUT]

Genes
* AFA91_15845: Cob(I)yrinic acid a,c-diamide adenosyltransferase [K00798; EC 2.5.1.17]
* AFA91_20140: Cob(I)yrinic acid a,c-diamide adenosyltransferase [K00798; EC 2.5.1.17]
* AFA91_16165: ABC transporter ATPase [K07588; EC 3.6.5.-]
* AFA91_24060: protein kinase [K07588; EC 3.6.5.-]
* AFA91_24065: methylmalonyl-CoA mutase [K01847; EC 5.4.99.2]
* AFA91_24070: methylmalonyl-CoA mutase [K01847; EC 5.4.99.2]
* AFA91_19170: methionine synthase [K00548; EC 2.1.1.13]
